MapMan bin: Protein modification > phosphorylation > CAMK protein kinase superfamily > protein kinase (CDPK)
Species: Vaccinium macrocarpon
Database: MapMan bin assignment (PLAZA 5.0)
Identifier: 18.4.5.4
Parent bin: Protein modification > phosphorylation > CAMK protein kinase superfamily

Genes assigned to this bin (17):
vmacro00612, vmacro00769, vmacro02342, vmacro04040, vmacro04151, vmacro07279, vmacro07493, vmacro09087, vmacro13990, vmacro14275, vmacro15645, vmacro15809, vmacro16569, vmacro18412, vmacro22133, vmacro22361, vmacro23444
